Phenylalanine metabolism - Klebsiella grimontii
KEGG pathway kgr00360
Organism: Klebsiella grimontii (Prokaryotes > Bacteria > Enterobacteria > Klebsiella)
Genes are placed on KEGG's reference pathway by orthology. The organism may not use every step.
Class: Metabolism > Amino acid metabolism

## Phenylacetate degradation, phenylaxetate => acetyl-CoA/succinyl-CoA (module M00878, complete in this genome)
1) Phenylacetic acid => Phenylacetyl-CoA. ATP + Phenylacetic acid + CoA <=> AMP + Diphosphate + Phenylacetyl-CoA (R02539, EC 6.2.1.30). Catalysed by phenylacetate-CoA ligase: paaF (JJJ10_15210).
2) Phenylacetyl-CoA => 2-(1,2-Epoxy-1,2-dihydrophenyl)acetyl-CoA. Phenylacetyl-CoA + Oxygen + NADPH + H+ <=> 2-(1,2-Epoxy-1,2-dihydrophenyl)acetyl-CoA + H2O + NADP+ (R09838, EC 1.14.13.149). Catalysed by ring-1,2-phenylacetyl-CoA epoxidase subunit PaaA: paaA (JJJ10_15260); ring-1,2-phenylacetyl-CoA epoxidase subunit PaaB: paaB (JJJ10_15255); ring-1,2-phenylacetyl-CoA epoxidase subunit PaaC: paaC (JJJ10_15250); ring-1,2-phenylacetyl-CoA epoxidase subunit PaaD: paaJ (JJJ10_15245); ring-1,2-phenylacetyl-CoA epoxidase subunit PaaE: paaK (JJJ10_15240).
3) 2-(1,2-Epoxy-1,2-dihydrophenyl)acetyl-CoA <=> 2-Oxepin-2(3H)-ylideneacetyl-CoA (R09837, EC 5.3.3.18). Catalysed by 2-(1,2-epoxy-1,2-dihydrophenyl)acetyl-CoA isomerase: paaB (JJJ10_15230).
4) 2-Oxepin-2(3H)-ylideneacetyl-CoA => 3-Oxo-5,6-dehydrosuberyl-CoA semialdehyde. 2-Oxepin-2(3H)-ylideneacetyl-CoA + H2O <=> 3-Oxo-5,6-dehydrosuberyl-CoA semialdehyde (R09836, EC 3.3.2.12). Catalysed by oxepin-CoA hydrolase / 3-oxo-5,6-dehydrosuberyl-CoA semialdehyde dehydrogenase: paaZ (JJJ10_15265).
5) 3-Oxo-5,6-dehydrosuberyl-CoA semialdehyde => 3-Oxo-5,6-dehydrosuberyl-CoA. 3-Oxo-5,6-dehydrosuberyl-CoA semialdehyde + NADP+ + H2O <=> 3-Oxo-5,6-dehydrosuberyl-CoA + NADPH + H+ (R09820, EC 1.2.1.91). Catalysed by oxepin-CoA hydrolase / 3-oxo-5,6-dehydrosuberyl-CoA semialdehyde dehydrogenase: paaZ.
6) 3-Oxo-5,6-dehydrosuberyl-CoA => 5-Carboxy-2-pentenoyl-CoA. 3-Oxo-5,6-dehydrosuberyl-CoA + CoA <=> 5-Carboxy-2-pentenoyl-CoA + Acetyl-CoA (R09839, EC 2.3.1.223). Catalysed by 3-oxo-5,6-didehydrosuberyl-CoA/3-oxoadipyl-CoA thiolase: pcaF (JJJ10_15215); 2-(1,2-epoxy-1,2-dihydrophenyl)acetyl-CoA isomerase: paaB.
7) 5-Carboxy-2-pentenoyl-CoA => (3S)-3-Hydroxyadipyl-CoA. 5-Carboxy-2-pentenoyl-CoA + H2O <=> (3S)-3-Hydroxyadipyl-CoA (R06942, EC 4.2.1.17). Catalysed by enoyl-CoA hydratase: JJJ10_15235.
8) (3S)-3-Hydroxyadipyl-CoA => 3-Oxoadipyl-CoA. (3S)-3-Hydroxyadipyl-CoA + NAD+ <=> 3-Oxoadipyl-CoA + NADH + H+ (R06941, EC 1.1.1.157). Catalysed by 3-hydroxybutyryl-CoA dehydrogenase: JJJ10_15225.
9) 3-Oxoadipyl-CoA => Succinyl-CoA. Succinyl-CoA + Acetyl-CoA <=> CoA + 3-Oxoadipyl-CoA (R00829, EC 2.3.1.174). Catalysed by 3-oxo-5,6-didehydrosuberyl-CoA/3-oxoadipyl-CoA thiolase: pcaF.

## Trans-cinnamate degradation, trans-cinnamate => acetyl-CoA (module M00545, partly present)
1) trans-Cinnamate => cis-3-(3-Carboxyethenyl)-3,5-cyclohexadiene-1,2-diol. Reaction R06783. No gene is listed for this step.
2) cis-3-(3-Carboxyethenyl)-3,5-cyclohexadiene-1,2-diol => trans-2,3-Dihydroxycinnamate. Reaction R06785. No gene is listed for this step.
3) From the substrate of step 1: trans-Cinnamate => trans-3-Hydroxycinnamate. Reaction R06781. No gene is listed for this step.
4) trans-3-Hydroxycinnamate => trans-2,3-Dihydroxycinnamate. trans-3-Hydroxycinnamate + Oxygen + NADH + H+ <=> trans-2,3-Dihydroxycinnamate + H2O + NAD+ (R06787, EC 1.14.13.127). Catalysed by 3-(3-hydroxy-phenyl)propionate hydroxylase: JJJ10_12055.
5) trans-2,3-Dihydroxycinnamate => 2-Hydroxy-6-ketononatrienedioate. trans-2,3-Dihydroxycinnamate + Oxygen <=> 2-Hydroxy-6-ketononatrienedioate (R06788, EC 1.13.11.16). Catalysed by 2,3-dihydroxyphenylpropionate 1,2-dioxygenase: mhpB (JJJ10_12060).
6) 2-Hydroxy-6-ketononatrienedioate => 2-Hydroxy-2,4-pentadienoate. 2-Hydroxy-6-ketononatrienedioate + H2O <=> 2-Hydroxy-2,4-pentadienoate + Fumarate (R06789, EC 3.7.1.14). Catalysed by 2-hydroxy-6-oxonona-2,4-dienedioate hydrolase: JJJ10_12065.
7) 2-Hydroxy-2,4-pentadienoate => 4-Hydroxy-2-oxopentanoate. 2-Hydroxy-2,4-pentadienoate + H2O <=> 4-Hydroxy-2-oxopentanoate (R02601, EC 4.2.1.80). Catalysed by 2-keto-4-pentenoate hydratase: mhpD (JJJ10_12070).
8) 4-Hydroxy-2-oxopentanoate => Acetaldehyde. Reaction R00750. No gene is listed for this step.
9) Acetaldehyde <=> Acetyl-CoA. Acetaldehyde + CoA + NAD+ <=> Acetyl-CoA + NADH + H+ (R00228, EC 1.2.1.10). Catalysed by acetaldehyde dehydrogenase: JJJ10_12075.

## Further reactions
* 3-(2,3-Dihydroxyphenyl)propanoate => 2-Hydroxy-6-oxonona-2,4-diene-1,9-dioate. 3-(2,3-Dihydroxyphenyl)propanoate + Oxygen <=> 2-Hydroxy-6-oxonona-2,4-diene-1,9-dioate (R04376, EC 1.13.11.16). Catalysed by 2,3-dihydroxyphenylpropionate 1,2-dioxygenase: mhpB.
* 2-Hydroxy-6-oxonona-2,4-diene-1,9-dioate => Succinate + 2-Hydroxy-2,4-pentadienoate. 2-Hydroxy-2,4-pentadienoate + Succinate <=> 2-Hydroxy-6-oxonona-2,4-diene-1,9-dioate + H2O (R02603, EC 3.7.1.14). Catalysed by 2-hydroxy-6-oxonona-2,4-dienedioate hydrolase: JJJ10_12065.
* 3-(3-Hydroxyphenyl)propanoic acid => 3-(2,3-Dihydroxyphenyl)propanoate. 3-(3-Hydroxyphenyl)propanoic acid + Oxygen + NADH + H+ <=> 3-(2,3-Dihydroxyphenyl)propanoate + H2O + NAD+ (R06786, EC 1.14.13.127). Catalysed by 3-(3-hydroxy-phenyl)propionate hydroxylase: JJJ10_12055.
* Phenylacetyl-CoA => Phenylacetic acid. Phenylacetyl-CoA + H2O <=> Phenylacetic acid + CoA (R09840, EC 3.1.2.-). Catalysed by acyl-CoA thioesterase: paaI (JJJ10_15220).
* Phenyllactate <=> Phenylpyruvate. Phenyllactate + NAD+ <=> Phenylpyruvate + NADH + H+ (R01370, EC 1.1.1.237). Catalysed by hydroxycarboxylate dehydrogenase B: JJJ10_12210.
* Phenylpyruvate <=> L-Phenylalanine. L-Phenylalanine + 2-Oxoglutarate <=> Phenylpyruvate + L-Glutamate (R00694, EC 2.6.1.1, 2.6.1.57, 2.6.1.9). Catalysed by aspartate aminotransferase: JJJ10_18085; aspartate aminotransferase: JJJ10_18375; histidinol-phosphate aminotransferase: hisC (JJJ10_09395); aromatic-amino-acid transaminase: tyrB (JJJ10_25935).
* D-Phenylalanine => Phenylpyruvate. D-Phenylalanine + H2O + Quinone <=> Phenylpyruvate + Ammonia + Hydroquinone (R01374, EC 1.4.5.1). Catalysed by D-amino-acid dehydrogenase: JJJ10_11275.
* Phenylacetaldehyde <=> Phenylacetic acid. Phenylacetaldehyde + NAD+ + H2O <=> Phenylacetic acid + NADH + H+ (R02536, EC 1.2.1.39). Catalysed by phenylacetaldehyde dehydrogenase: JJJ10_15480.
* 2-Phenylacetamide => Phenylacetic acid. 2-Phenylacetamide + H2O <=> Phenylacetic acid + Ammonia (R02540, EC 3.5.1.4). Catalysed by amidase: JJJ10_20480, JJJ10_24400.
* L-Phenylalanine => N-Acetyl-L-phenylalanine. Acetyl-CoA + L-Phenylalanine <=> CoA + N-Acetyl-L-phenylalanine (R00693, EC 2.3.1.53). Catalysed by L-phenylalanine/L-methionine N-acetyltransferase: yhhY (JJJ10_01760).
* L-Phenylalanine => 2-Phenylacetamide. L-Phenylalanine + Oxygen <=> 2-Phenylacetamide + CO2 (R00698, EC 1.11.1.21). Catalysed by catalase-peroxidase: katG (JJJ10_14445), katG (JJJ10_29770).
* Phenethylamine <=> Phenylacetaldehyde. Phenethylamine + Oxygen + H2O <=> Phenylacetaldehyde + Ammonia + Hydrogen peroxide (R02613, EC 1.4.3.21). Catalysed by primary-amine oxidase: tynA (JJJ10_15270).
* Phenyllactate <=> Phenylpyruvate. Phenyllactate + NADP+ <=> Phenylpyruvate + NADPH + H+ (R01371, EC 1.1.1.237). Catalysed by hydroxycarboxylate dehydrogenase B: JJJ10_12210.
* Phenylethyl alcohol <=> Phenylacetaldehyde. Phenylethyl alcohol + NAD+ <=> Phenylacetaldehyde + NADH + H+ (R02611, EC 1.1.1.90). Catalysed by aryl-alcohol dehydrogenase: JJJ10_25820.

## Modules complete in this genome
* Phenylacetate degradation, phenylaxetate => acetyl-CoA/succinyl-CoA (M00878)
